A KEGG organism pathway
Organism: Methanococcoides methylutens (Prokaryotes > Archaea > Methanobacteriota > Methanococcoides)
The steps and any description are KEGG's general ones. This genome's genes are matched to them by orthology.

Interactions and regulation (reference wiring, genes placed by orthology)
Key: -> activation, -| inhibition, => induced expression, =| repressed expression, --- binding, -+- dissociation, ..> indirect effect, -/- lost interaction, ... state change.
Orthophosphate is linked to MCMEM_1168 [phoR]/MCMEM_0556 [phoR] (relation type not given)
MCMEM_1168 [phoR]/MCMEM_0556 [phoR] -> MCMEM_1410 [phoB1] (phosphorylation)

Genes
MCMEM_1168: hypothetical protein [K07636; EC 2.7.13.3]
MCMEM_0556: Sensory transduction histidine kinase [K07636; EC 2.7.13.3]
MCMEM_1410: Phosphate regulon transcriptional regulatory protein PhoB (SphR) [K07658]
MCMEM_1032: Phosphate ABC transporter, periplasmic phosphate-binding protein PstS [K02040]
MCMEM_0777: Triphosphoribosyl-dephospho-CoA synthetase [K05966; EC 2.4.2.52]
MCMEM_0144: Nitrogen regulatory protein P-II [K04751]
MCMEM_0205: Glutamine synthetase type I [K01915; EC 6.3.1.2]
MCMEM_1992: Glutamine synthetase type I [K01915; EC 6.3.1.2]
MCMEM_0157: nonspecific lipid-transfer protein (acethyl CoA synthetase) [K00626; EC 2.3.1.9]
MCMEM_0631: UDP-N-acetyl-D-mannosaminuronate dehydrogenase [K02472; EC 1.1.1.336]

Name of this pathway: Two-component system - Methanococcoides methylutens
KEGG pathway mmet02020
Class: Environmental Information Processing > Signal transduction
